N(7)-methylguanine-tRNA biosynthesis in Drosophila albomicans

Class: tRNA modification. Proteins placed by automatic annotation (unreviewed entries).

Member: tRNA (guanine(46)-N(7))-methyltransferase (EC 2.1.1.33). Genes: LOC117566316 (A0A6P8XVW3)
  guanosine(46) in tRNA + S-adenosyl-L-methionine = N(7)-methylguanosine(46) in tRNA + S-adenosyl-L-homocysteine [RHEA:42708]
Other members. Genes: LOC117577655 (A0A6P8XY52)
